Pathway: Acarbose and validamycin biosynthesis - Hyphococcus flavus
KEGG pathway hfl00525
Organism: Hyphococcus flavus (Prokaryotes > Bacteria > Alphaproteobacteria > Hyphococcus)
Projected from a reference pathway through KEGG orthologs, so not all of it need apply to this organism.
Class: Metabolism > Biosynthesis of other secondary metabolites

Reactions:
D-Glucose 1-phosphate => dTDP-glucose. dTTP + D-Glucose 1-phosphate <=> Diphosphate + dTDP-glucose (R02328, EC 2.7.7.24). Catalysed by glucose-1-phosphate thymidylyltransferase: rfbA (PUV54_03980).
dTDP-glucose => dTDP-4-oxo-6-deoxy-D-glucose. dTDP-glucose <=> dTDP-4-oxo-6-deoxy-D-glucose + H2O (R06513, EC 4.2.1.46). Catalysed by dTDP-glucose 4,6-dehydratase: rfbB (PUV54_03970).

Compounds on the reference map, across all species:
D-Glucose 1-phosphate; dTDP-glucose; dTDP-4-amino-4,6-dideoxy-D-glucose; Acarbose; dTDP-4-oxo-6-deoxy-D-glucose; Validamycin A; 2-epi-5-epi-Valiolone; 2-epi-5-epi-Valiolone 7-phosphate; 5-epi-Valiolone 7-phosphate; 5-epi-Valiolone; 2-Keto-5-epi-valiolone; Valienone; Valienone 7-phosphate; Salbostatin; Cetoniacytone A; Validoxylamine A; alpha-D-Sedoheptulopyranose 7-phosphate; Acarbose 7IV-phosphate; 5-epi-Valiolol 7-phosphate; 1-epi-Valienol 7-phosphate; 1,7-Diphospho-1-epi-valienol; NDP-1-epi-valienol 7-phosphate; dTDP-acarviose-7-phosphate; 1-epi-Valienol 1-phosphate; NDP-1-epi-valienol; Salbostatin 6'-phosphate; Validamine 7-phosphate; Validone 7-phosphate; Validoxylamine A 7'-phosphate; 2-Amino-5-epi-valiolone; 2-Aminovalienone; Cetoniacytone B; Validamycin B; Valienol 1-phosphate; GDP-valienol; Valienol 7-phosphate

Related pathways:
Pentose phosphate pathway; Amino sugar and nucleotide sugar metabolism
